One subsystem of EMBL GEMs Terriglobus saanensis SP1PR4, a genome-scale metabolic model of Terriglobus saanensis SP1PR4: 12 reactions and 6 genes.
The model file names no subsystems; reactions are grouped by the subsystem or pathway that their identifiers have in BiGG, VMH, KEGG or MetaCyc, so a group may be only a fragment of its pathway.

1. Murein D,D-carboxypeptidase (murein5p3p) (periplasm), EC 3.4.16.4
   H2O + Two linked disacharide pentapeptide and tripeptide murein units (uncrosslinked, middle of chain) -> D-Alanine + Two linked disacharide tetrapeptide and tripeptide murein units (uncrosslinked, middle of chain)  (periplasm)
   Genes: WP_013570453.1

2. Murein L,D-carboxypeptidase (murein4p3p) (periplasm), EC 3.4.17.13
   H2O + Two linked disacharide tetrapeptide and tripeptide murein units (uncrosslinked, middle of chain) -> D-Alanine + Two linked disacharide tripeptide murein units (uncrosslinked, middle of chain)  (periplasm)

3. Murein polymerizing transglycosylase
   2 Undecaprenyl-diphospho-N-acetylmuramoyl-(N-acetylglucosamine)-L-ala-D-glu-meso-2,6-diaminopimeloyl-D-ala-D-ala [cytosol] -> 2 H+ [cytosol] + 2 Undecaprenyl diphosphate [cytosol] + Two linked disacharide pentapeptide murein units (uncrosslinked, middle of chain) [periplasm]
   Genes: WP_013567230.1 or WP_013567271.1 or WP_013567721.1 or WP_041586153.1

4. Murein crosslinking transpeptidase 1A:(A2pm->D-ala) (periplasm)
   Two linked disacharide pentapeptide murein units (uncrosslinked, middle of chain) -> D-Alanine + Two disacharide linked murein units, pentapeptide crosslinked tetrapeptide (A2pm->D-ala) (middle of chain)  (periplasm)
   Genes: WP_013567230.1 or WP_013567449.1 or WP_041586153.1

5. Murein D,D-carboxypeptidase (murein5px4p) (periplasm), EC 3.4.16.4
   H2O + Two disacharide linked murein units, pentapeptide crosslinked tetrapeptide (A2pm->D-ala) (middle of chain) -> D-Alanine + Two disacharide linked murein units, tetrapeptide corsslinked tetrapeptide (A2pm->D-ala) (middle of chain)  (periplasm)
   Genes: WP_013570453.1

6. Murein crosslinking transpeptidase 1B:(A2pm->A2pm) (periplasm)
   Two linked disacharide pentapeptide murein units (uncrosslinked, middle of chain) -> D-Alanyl-D-alanine + Two disacharide linked murein units, pentapeptide corsslinked tripeptide (A2pm->A2pm) (middle of chain)  (periplasm)
   Genes: WP_013567230.1 or WP_013567449.1 or WP_041586153.1

7. Murein D,D-carboxypeptidase (murein5p5p) (periplasm), EC 3.4.16.4
   H2O + Two linked disacharide pentapeptide murein units (uncrosslinked, middle of chain) -> D-Alanine + Two linked disacharide pentapeptide and tetrapeptide murein units (uncrosslinked, middle of chain)  (periplasm)
   Genes: WP_013570453.1

8. Murein D,D-carboxypeptidase (murein5p4p) (periplasm), EC 3.4.16.4
   H2O + Two linked disacharide pentapeptide and tetrapeptide murein units (uncrosslinked, middle of chain) -> D-Alanine + Two linked disacharide tetrapeptide murein units (uncrosslinked, middle of chain)  (periplasm)
   Genes: WP_013570453.1

9. Murein L,D-carboxypeptidase (murein4p4p) (periplasm), EC 3.4.17.13
   H2O + Two linked disacharide tetrapeptide murein units (uncrosslinked, middle of chain) -> D-Alanine + Two linked disacharide tetrapeptide and tripeptide murein units (uncrosslinked, middle of chain)  (periplasm)

10. Murein polymerizing transglycosylase 2 (three linked units)
   Undecaprenyl-diphospho-N-acetylmuramoyl-(N-acetylglucosamine)-L-ala-D-glu-meso-2,6-diaminopimeloyl-D-ala-D-ala [cytosol] + Two linked disacharide pentapeptide murein units (uncrosslinked, middle of chain) [periplasm] -> H+ [cytosol] + Undecaprenyl diphosphate [cytosol] + Three linked disacharide pentapeptide murein units (uncrosslinked, middle of chain) [periplasm]
   Genes: WP_013567230.1 or WP_041586153.1

11. Murein crosslinking transpeptidase 1A:(A2pm->D-ala) (periplasm)
   Three linked disacharide pentapeptide murein units (uncrosslinked, middle of chain) -> 2 D-Alanine + Three disacharide linked murein units (pentapeptide crosslinked tetrapeptide (A2pm->D-ala) tetrapeptide corsslinked tetrapeptide (A2pm->D-ala)) (middle of chain)  (periplasm)
   Genes: WP_013567230.1 or WP_013567449.1 or WP_041586153.1

12. Murein D,D-carboxypeptidase (murein5px4px4p) (periplasm), EC 3.4.16.4
   H2O + Three disacharide linked murein units (pentapeptide crosslinked tetrapeptide (A2pm->D-ala) tetrapeptide corsslinked tetrapeptide (A2pm->D-ala)) (middle of chain) -> D-Alanine + Three disacharide linked murein units (tetrapeptide crosslinked tetrapeptide (A2pm->D-ala) & tetrapeptide corsslinked tetrapeptide (A2pm->D-ala)) (middle of chain)  (periplasm)
   Genes: WP_013570453.1

Subsystem: Murein Biosynthesis